Organism: Plasmodium vivax Sal-1. Proteins placed by automatic annotation (unreviewed entries).

Sub-pathway: 5-aminolevulinate from glycine
Step 1 of 1: 5-aminolevulinate synthase (EC 2.3.1.37). Genes: PVX_101195 (A5K8W2)
  succinyl-CoA + glycine + H(+) = 5-aminolevulinate + CO2 + CoA [RHEA:12921]

Sub-pathway: coproporphyrinogen-III from 5-aminolevulinate
Step 1 of 4: porphobilinogen synthase (EC 4.2.1.24). Genes: PVX_118480 (A5K408)
  2 5-aminolevulinate = porphobilinogen + 2 H2O + H(+) [RHEA:24064]
Step 3 of 4: uroporphyrinogen-III synthase (EC 4.2.1.75). Genes: PVX_101270 (A5K8X8)
  hydroxymethylbilane = uroporphyrinogen III + H2O [RHEA:18965]
Step 4 of 4: uroporphyrinogen decarboxylase (EC 4.1.1.37). Genes: PVX_113530 (A5K1S0)
  uroporphyrinogen III + 4 H(+) = coproporphyrinogen III + 4 CO2 [RHEA:19865]

Sub-pathway: protoporphyrin-IX from protoporphyrinogen-IX
Step 1 of 1: protoporphyrinogen oxidase (EC 1.3.3.4). Genes: PVX_111315 (A5KE11)
  protoporphyrinogen IX + 3 O2 = protoporphyrin IX + 3 H2O2 [RHEA:25576]

Not placed at a step:
Other members. Genes: PVX_092725 (A5K582)

Pathway: protoporphyrin-IX biosynthesis (porphyrin-containing compound metabolism) in Plasmodium vivax Sal-1.
